Novobiocin biosynthesis - Microbulbifer celer
KEGG pathway mcel00401
Organism: Microbulbifer celer (Prokaryotes > Bacteria > other Gammaproteobacteria > Microbulbifer)
Projected from a reference pathway through KEGG orthologs, so not all of it need apply to this organism.
Class: Metabolism > Biosynthesis of other secondary metabolites

[Reactions]
* L-Tyrosine <=> 3-(4-Hydroxyphenyl)pyruvate. L-Tyrosine + 2-Oxoglutarate <=> 3-(4-Hydroxyphenyl)pyruvate + L-Glutamate (R00734, EC 2.6.1.1, 2.6.1.9). Catalysed by aspartate aminotransferase: LPW13_06200; histidinol-phosphate aminotransferase: hisC (LPW13_00720), LPW13_14140.
* Prephenate => 3-(4-Hydroxyphenyl)pyruvate. Prephenate + NAD+ <=> 3-(4-Hydroxyphenyl)pyruvate + CO2 + NADH + H+ (R01728, EC 1.3.1.12). Catalysed by cyclohexadieny/prephenate dehydrogenase / 3-phosphoshikimate 1-carboxyvinyltransferase: LPW13_05580.
